A KEGG organism pathway
Organism: Thalassotalea psychrophila (Prokaryotes > Bacteria > other Gammaproteobacteria > Thalassotalea)
Genes are placed on KEGG's reference pathway by orthology. The organism may not use every step.
Only part of this genome's gene assignments is listed here.

Reaction sequence 1:
Step 1: alpha-D-Glucose => alpha-D-Glucose 6-phosphate. ATP + alpha-D-Glucose <=> ADP + alpha-D-Glucose 6-phosphate (R01786, EC 2.7.1.2). Catalysed by glucokinase: RGQ13_10005.
Step 2: alpha-D-Glucose 6-phosphate <=> D-Fructose 6-phosphate (R13199, EC 5.3.1.9). Catalysed by glucose-6-phosphate isomerase: pgi (RGQ13_02980), pgi (RGQ13_13130), pgi (RGQ13_14265).
Step 3: D-Fructose 6-phosphate => D-Fructose 1,6-bisphosphate. ATP + D-Fructose 6-phosphate <=> ADP + D-Fructose 1,6-bisphosphate (R00756, EC 2.7.1.11). Catalysed by 6-phosphofructokinase 1: RGQ13_09975.
Step 4: D-Fructose 1,6-bisphosphate <=> Glycerone phosphate + D-Glyceraldehyde 3-phosphate (R01068, EC 4.1.2.13). Catalysed by fructose-bisphosphate aldolase, class II: fba (RGQ13_13480).
Step 5: Glycerone phosphate <=> D-Glyceraldehyde 3-phosphate. D-Glyceraldehyde 3-phosphate <=> Glycerone phosphate (R01015, EC 5.3.1.1). Catalysed by triosephosphate isomerase (TIM): tpiA (RGQ13_12335).
Step 6: D-Glyceraldehyde 3-phosphate <=> 3-Phospho-D-glyceroyl phosphate. D-Glyceraldehyde 3-phosphate + Orthophosphate + NAD+ <=> 3-Phospho-D-glyceroyl phosphate + NADH + H+ (R01061, EC 1.2.1.12). Catalysed by glyceraldehyde 3-phosphate dehydrogenase (phosphorylating): gap (RGQ13_10015), RGQ13_10030.
Step 7: 3-Phospho-D-glyceroyl phosphate <=> 3-Phospho-D-glycerate. ATP + 3-Phospho-D-glycerate <=> ADP + 3-Phospho-D-glyceroyl phosphate (R01512, EC 2.7.2.3). Catalysed by phosphoglycerate kinase: RGQ13_13475.
Step 8: 3-Phospho-D-glycerate <=> 2-Phospho-D-glycerate. 2-Phospho-D-glycerate <=> 3-Phospho-D-glycerate (R01518, EC 5.4.2.12). Catalysed by 2,3-bisphosphoglycerate-independent phosphoglycerate mutase: gpmM (RGQ13_00875).
Step 9: 2-Phospho-D-glycerate <=> Phosphoenolpyruvate. 2-Phospho-D-glycerate <=> Phosphoenolpyruvate + H2O (R00658, EC 4.2.1.11). Catalysed by enolase 1/2/3: eno (RGQ13_15215).
Step 10: Phosphoenolpyruvate => Pyruvate. ATP + Pyruvate <=> ADP + Phosphoenolpyruvate (R00200, EC 2.7.1.40). Catalysed by pyruvate kinase: pyk (RGQ13_09980).

Reaction sequence 2:
Step 1: Oxaloacetate => Phosphoenolpyruvate. ATP + Oxaloacetate <=> ADP + Phosphoenolpyruvate + CO2 (R00341, EC 4.1.1.49). Catalysed by phosphoenolpyruvate carboxykinase (ATP): pckA (RGQ13_00975).
Step 2: Phosphoenolpyruvate <=> 2-Phospho-D-glycerate. Reaction R00658 (eno), as in step 9 of reaction sequence 1.
Step 3: 2-Phospho-D-glycerate <=> 3-Phospho-D-glycerate. Reaction R01518 (gpmM), as in step 8 of reaction sequence 1.
Step 4: 3-Phospho-D-glycerate <=> 3-Phospho-D-glyceroyl phosphate. Reaction R01512 (RGQ13_13475), as in step 7 of reaction sequence 1.
Step 5: 3-Phospho-D-glyceroyl phosphate <=> D-Glyceraldehyde 3-phosphate. Reaction R01061 (gap, RGQ13_10030), as in step 6 of reaction sequence 1.
Step 6: D-Glyceraldehyde 3-phosphate <=> Glycerone phosphate. Reaction R01015 (tpiA), as in step 5 of reaction sequence 1.
Step 7: Glycerone phosphate + D-Glyceraldehyde 3-phosphate <=> D-Fructose 1,6-bisphosphate. Reaction R01068 (fba), as in step 4 of reaction sequence 1.
Step 8: D-Fructose 1,6-bisphosphate => D-Fructose 6-phosphate. D-Fructose 1,6-bisphosphate + H2O <=> D-Fructose 6-phosphate + Orthophosphate (R00762, EC 3.1.3.11). Catalysed by fructose-1,6-bisphosphatase I: RGQ13_16380.

Reaction sequence 3:
Step 1: Pyruvate + Thiamin diphosphate => 2-(alpha-Hydroxyethyl)thiamine diphosphate. Pyruvate + Thiamin diphosphate <=> 2-(alpha-Hydroxyethyl)thiamine diphosphate + CO2 (R00014, EC 1.2.4.1). Catalysed by pyruvate dehydrogenase E1 component: aceE (RGQ13_03160).
Step 2: 2-(alpha-Hydroxyethyl)thiamine diphosphate + Enzyme N6-(lipoyl)lysine <=> [Dihydrolipoyllysine-residue acetyltransferase] S-acetyldihydrolipoyllysine + Thiamin diphosphate (R03270, EC 1.2.4.1). Catalysed by pyruvate dehydrogenase E1 component: aceE.
Step 3: [Dihydrolipoyllysine-residue acetyltransferase] S-acetyldihydrolipoyllysine <=> Acetyl-CoA + Enzyme N6-(dihydrolipoyl)lysine. Acetyl-CoA + Enzyme N6-(dihydrolipoyl)lysine <=> CoA + [Dihydrolipoyllysine-residue acetyltransferase] S-acetyldihydrolipoyllysine (R02569, EC 2.3.1.12). Catalysed by pyruvate dehydrogenase E2 component (dihydrolipoyllysine-residue acetyltransferase): aceF (RGQ13_03165).
Alternative to steps 1-3: Pyruvate => Acetyl-CoA. Pyruvate + CoA + NAD+ <=> Acetyl-CoA + CO2 + NADH + H+ (R00209, EC 1.2.1.104). Catalysed by pyruvate dehydrogenase E1 component: aceE; dihydrolipoyl dehydrogenase: lpdA (RGQ13_03170), lpdA (RGQ13_08410); pyruvate dehydrogenase E2 component (dihydrolipoyllysine-residue acetyltransferase): aceF. Alternatively: 2 Reduced ferredoxin + Acetyl-CoA + CO2 + 2 H+ <=> 2 Oxidized ferredoxin + Pyruvate + CoA (R01196, EC 1.2.7.11). Catalysed by 2-oxoglutarate/2-oxoacid ferredoxin oxidoreductase subunit alpha: RGQ13_08995; 2-oxoglutarate/2-oxoacid ferredoxin oxidoreductase subunit beta: RGQ13_08990.
Step 4: Enzyme N6-(dihydrolipoyl)lysine <=> Enzyme N6-(lipoyl)lysine. Enzyme N6-(dihydrolipoyl)lysine + NAD+ <=> Enzyme N6-(lipoyl)lysine + NADH + H+ (R07618, EC 1.8.1.4). Catalysed by dihydrolipoyl dehydrogenase: lpdA.

Further reactions:
alpha-D-Glucose <=> beta-D-Glucose (R01602, EC 5.1.3.3). Catalysed by aldose 1-epimerase: RGQ13_16895.
beta-D-Glucose => beta-D-Glucose 6-phosphate. ATP + beta-D-Glucose <=> ADP + beta-D-Glucose 6-phosphate (R01600, EC 2.7.1.2). Catalysed by glucokinase: RGQ13_10005.
alpha-D-Glucose 6-phosphate <=> beta-D-Glucose 6-phosphate (R02739, EC 5.1.3.15, 5.3.1.9). Catalysed by glucose-6-phosphate 1-epimerase: RGQ13_04870; glucose-6-phosphate isomerase: pgi.
alpha-D-Glucose 6-phosphate <=> beta-D-Fructose 6-phosphate (R02740, EC 5.3.1.9). Catalysed by glucose-6-phosphate isomerase: pgi.
Pyruvate <=> Phosphoenolpyruvate. ATP + Pyruvate + H2O <=> AMP + Phosphoenolpyruvate + Orthophosphate (R00199, EC 2.7.9.2). Catalysed by pyruvate, water dikinase: ppsA (RGQ13_10695).
Acetate => Acetyl-CoA. ATP + Acetate + CoA <=> AMP + Diphosphate + Acetyl-CoA (R00235, EC 6.2.1.1). Catalysed by acetyl-CoA synthetase: acs (RGQ13_14780), acs (RGQ13_19705).
Acetaldehyde <=> Acetate. Acetaldehyde + NAD+ + H2O <=> Acetate + NADH + H+ (R00710, EC 1.2.1.3). Catalysed by aldehyde dehydrogenase (NAD+): RGQ13_05800, RGQ13_09530, RGQ13_18050, RGQ13_18440.
Ethanol <=> Acetaldehyde. Ethanol + NAD+ <=> Acetaldehyde + NADH + H+ (R00754, EC 1.1.1.1). Catalysed by S-(hydroxymethyl)glutathione dehydrogenase / alcohol dehydrogenase: RGQ13_05215.
D-Glucose 1-phosphate <=> alpha-D-Glucose 6-phosphate (R00959, EC 5.4.2.2). Catalysed by phosphoglucomutase: pgm (RGQ13_11145).

Name of this pathway: Glycolysis / Gluconeogenesis - Thalassotalea psychrophila
KEGG pathway tpsy00010
Class: Metabolism > Carbohydrate metabolism

Modules complete in this genome:
Glycolysis, core module involving three-carbon compounds (M00002)
Gluconeogenesis, oxaloacetate => fructose-6P (M00003)
Glycolysis (Embden-Meyerhof pathway), glucose => pyruvate (M00001)
Pyruvate oxidation, pyruvate => acetyl-CoA (M00307)
